C1QB
Organism: Ovis aries

Receptors in cell-cell communication lists:
ADCY5: listed by ConnectomeDB2025; inferred from the human pair; PMID 32894219
ADGRB1: listed by ConnectomeDB2025; inferred from the human pair; PMID 32894219
CD44: listed by ConnectomeDB2025; inferred from the human pair; PMID 32894219
ENSOARG00020010216: listed by ConnectomeDB2025; inferred from the human pair; PMID 28325905
ENSOARG00020031512: listed by ConnectomeDB2025; inferred from the human pair; PMID 28325905
GPR62: listed by ConnectomeDB2025; inferred from the human pair; PMID 32894219
LRP1: listed by ConnectomeDB2025; inferred from the human pair; PMID 11560994
MET (Hepatocyte growth factor receptor): listed by ConnectomeDB2025; inferred from the human pair; PMID 32894219